Organism: Carica papaya
Source: MapMan bin assignment (PLAZA 5.0)

Genes assigned to this bin (2):
- Cpa.g.sc1890.1
- Cpa.g.sc91.57

MapMan bin: RNA processing > pre-mRNA splicing > U2-type-intron-specific major spliceosome > U1 small nuclear ribonucleoprotein particle (snRNP) > accessory protein activities > pre-mRNA-processing protein (PRP40A/B)
Identifier: 16.2.1.1.5.4
Parent bin: RNA processing > pre-mRNA splicing > U2-type-intron-specific major spliceosome > U1 small nuclear ribonucleoprotein particle (snRNP) > accessory protein activities
